Cysteine Metabolism in Kordiimonas lipolytica M41
Subsystem of EMBL GEMs Kordiimonas lipolytica M41, a genome-scale metabolic model of Kordiimonas lipolytica M41. It holds 13 reactions and 20 genes.
The model file names no subsystems; reactions are grouped by the subsystem or pathway that their identifiers have in BiGG, VMH, KEGG or MetaCyc, so a group may be only a fragment of its pathway.

reaction | equation | compartment | EC | gene rule | PMID
Alanyl aminopeptidase (cys-gly) | Cys-Gly + H2O → L-Cysteine + Glycine | cytosol | 3.4.13.18 | WP_068145012.1 or WP_068145801.1 or WP_068145857.1 or WP_068148838.1 | -
Cysteine synthase  Thiosulfate | O-Acetyl-L-serine + Reduced thioredoxin + Thiosulfate ⇌ Acetate + L-Cysteine + H+ + Sulfite + Oxidized thioredoxin | cytosol | 2.5.1.47, 2.5.1.49, 4.2.99.8 | WP_068143110.1 | -
Cysteine Desulfhydrase | L-Cysteine + H2O → Hydrogen sulfide + Ammonium + Pyruvate | cytosol | 4.4.1.8 | WP_068147593.1 or WP_068150109.1 | -
Cysteine synthase | O-Acetyl-L-serine + Hydrogen sulfide → Acetate + L-Cysteine + H+ | cytosol | 2.5.1.65 | WP_068143110.1 or WP_068145452.1 | -
Cysteine desulfurase | L-Cysteine → L-Alanine + Sulfur | cytosol | - | WP_068145801.1 | -
Cysteine synthase | O-Acetyl-L-serine + Hydrogen sulfide → Acetate + L-Cysteine | cytosol | 2.5.1.47, 2.5.1.65 | WP_068143110.1 | -
Sulfate adenyltransferase | ATP + GTP + H2O + Sulfate → Adenosine 5'-phosphosulfate + GDP + Phosphate + Diphosphate | cytosol | 2.7.7.4 | WP_068144728.1 or (WP_068145551.1 and WP_068149807.1) | -
Adenylyl-sulfate kinase | Adenosine 5'-phosphosulfate + ATP → ADP + H+ + 3'-Phosphoadenylyl sulfate | cytosol | 2.7.1.25 | WP_068148744.1 | -
Phosphoadenylyl-sulfate reductase (thioredoxin) | 3'-Phosphoadenylyl sulfate + Reduced thioredoxin → 2 H+ + Adenosine 3',5'-bisphosphate + Sulfite + Oxidized thioredoxin | cytosol | 1.8.4.8 | WP_068143325.1 or WP_068143695.1 | -
3',5'-bisphosphate nucleotidase | H2O + Adenosine 3',5'-bisphosphate → AMP + Phosphate | cytosol | 3.1.3.7 | WP_068147709.1 or WP_068150032.1 or WP_082719683.1 | -
Phosphoadenylyl-sulfate reductase (glutaredoxin) | Glutaredoxin (reduced) + 3'-Phosphoadenylyl sulfate → Glutaredoxin (oxidized) + 2 H+ + Adenosine 3',5'-bisphosphate + Sulfite | cytosol | 1.8.4.8 | WP_068150426.1 | -
Serine O-acetyltransferase | Acetyl-CoA + L-Serine ⇌ O-Acetyl-L-serine + CoA | cytosol | 2.3.1.30 | WP_082719687.1 | -
O-acetyl-L-serine sulfhydrylase | O-Acetyl-L-serine + Thiosulfate → Acetate + S-Sulfo-L-cysteine | cytosol | 2.5.1.47 | WP_068143110.1 or WP_068150051.1 | -

Genes: WP_068148744.1, WP_068143110.1, WP_068145012.1, WP_068145801.1, WP_068145857.1, WP_068148838.1, WP_068147709.1, WP_068150032.1, WP_082719683.1, WP_068147593.1, WP_068150109.1, WP_068145452.1, WP_068143325.1, WP_068143695.1, WP_068150426.1, WP_068144728.1, WP_068145551.1, WP_068149807.1, WP_082719687.1, WP_068150051.1